Organism: Callithrix jacchus

Ligands in cell-cell communication lists:
1. ENSCJAG00000015373: listed by ConnectomeDB2025; inferred from the human pair; PMID 35617401
2. ENSCJAG00000035381: listed by ConnectomeDB2025; inferred from the human pair; PMID 10809759, 29741477
3. HLA-E: listed by ConnectomeDB2025; inferred from the human pair; PMID 10809759

Receptor: CD8A